Reactions with no subsystem in Dyadobacter beijingensis DSM 21582
Subsystem of AGORA2 Dyadobacter beijingensis DSM 21582, a genome-scale metabolic model of Dyadobacter beijingensis DSM 21582, version 2.01. It holds 19 reactions and 14 genes.

- ADP [cytosol] + 4 H+ [periplasm] + phosphate [cytosol] -> ATP [cytosol] + H2O [cytosol] + 3 H+ [cytosol]. ATP synthase (four protons for one ATP), periplasmatic, no gene assigned.
- 2 Ferrocytochrome C + 2 H+ + 0.5 O2 -> 2 Ferricytochrome c + H2O in the cytosol. cytochrome-c oxidase (2 protons) (EC 1.9.3.1), encoded by g.29596.CDS.5053 or g.29596.CDS.5592 or (g.29596.CDS.1419 or g.29596.CDS.5949) or g.29596.CDS.5589 or g.29596.CDS.5047 or g.29596.CDS.5979 or g.29596.CDS.5979. MetaNetX MNXR68605.
- 2 Ferrocytochrome C [cytosol] + 6 H+ [cytosol] + 0.5 O2 [cytosol] -> 2 Ferricytochrome c [cytosol] + H2O [cytosol] + 4 H+ [periplasm]. cytochrome-c oxidase (H+/e- = 2), periplasmatic, no gene assigned.
- 2 H+ [cytosol] + 0.5 O2 [cytosol] + Ubiquinol-8 [cytosol] -> H2O [cytosol] + 2 H+ [periplasm] + Ubiquinone-8 [cytosol]. cytochrome oxidase bd (ubiquinol-8: 2 protons), periplasmatic, no gene assigned.
- 2 Fe2+ + H+ + NAD+ <-> 2 Fe3+ + NADH in the cytosol. Fe2 NAD oxidoreductase, encoded by g.29596.CDS.535 or g.29596.CDS.4791. MetaNetX MNXR7459.
- 0.0030965 10-Formyltetrahydrofolate + 0.0030965 2-Demethylmenaquinone 8 + 0.0030965 5-Methyltetrahydrofolate + 0.0030965 acyl carrier protein + 0.025011 Peptidoglycan polymer (n subunits) + 0.0030965 Adenosylcobalamin + 0.42793 L-alanine + 0.0030965 S-Adenosyl-L-methionine + 0.2467 L-arginine + 0.20083 L-asparagine + 0.20083 L-aspartate + 40.1102 ATP + 0.0030965 calcium(2+) + 0.0030965 Chloride + 0.010648 cardiolipin (tetraoctadecanoyl, n-C18:0) + 0.010648 cardiolipin (14-methyl-hexadecanoyl, anteiso-C17) + 0.010648 cardiolipin (15-methyl-hexadecanoyl, iso-C17) + 0.0030965 CoA + 0.0030965 Co2+ + 0.025011 core oligosaccharide lipid A + 0.084104 CTP + 0.0030965 Cu2+ + 0.076146 L-cysteine + 0.015352 dATP + 0.016688 dCTP + 0.016688 dGTP + DNA replication + 0.02504 dTDP-L-rhamnose + 0.015352 dTTP + 0.0030965 FAD + 0.0030965 Fe2+ + 0.0030965 Fe3+ + 0.21909 L-glutamine + 0.21909 L-glutamate + 0.50987 Glycine + 0.0030965 Reduced glutathione + 0.13541 GTP + 35.5403 H2O + 0.079264 L-histidine + 0.2418 L-isoleucine + 0.0030965 potassium + 0.02504 KDO(2)-lipid IV(A) with laurate + 0.37539 L-leucine + 0.28544 L-lysine + 0.1278 L-methionine + 0.0030965 magnesium + 0.0030965 Mn2+ + 0.0030965 Menaquinone 8 + 0.0030965 NAD+ + 0.0030965 NADP+ + 0.010648 phosphatidylethanolamine (dioctadecanoyl, n-C18:0) + 0.010648 Phosphatidylethanolamine (14-methyl-hexadecanoyl, anteiso-C17) + 0.010648 Phosphatidylethanolamine (15-methyl-hexadecanoyl, iso-C17) + 0.010648 Phosphatidylglycerol (dioctadecanoyl, n-C18:0) + 0.010648 Phosphatidylglycerol (14-methyl-hexadecanoyl, anteiso-C17) + 0.010648 Phosphatidylglycerol (15-methyl-hexadecanoyl, iso-C17) + 0.15452 L-phenylalanine + 0.0030965 Protoheme + 0.18435 L-proline + Protein biosynthesis + 0.0030965 Putrescine + 0.0030965 Pyridoxal 5-phosphate + 0.0030965 Ubiquinone-8 + 0.0030965 Riboflavin + RNA transcription + 0.17946 L-serine + 0.0030965 Siroheme + 0.0030965 sulfate + 0.0030965 Spermidine + 0.0030965 5,6,7,8-Tetrahydrofolate + 0.0030965 Thiamine diphosphate + 0.21107 L-threonine + 0.047202 L-tryptophan + 0.12068 L-tyrosine + 0.025011 Undecaprenyl diphosphate + 0.090832 UTP + 0.35223 L-valine + 0.0030965 Zinc -> 0.025011 Peptidoglycan polymer (n-1 subunits) + 40 ADP + 0.0030965 apoprotein + Produced biomass + 0.0030965 Cobinamide + 0.0030965 5,6-Dimethylbenzimidazole + 40 H+ + 39.9969 phosphate + 0.4846 Diphosphate in the cytosol. biomass367, no gene assigned.
- H+ + NADH + Riboflavin -> NAD+ + Reduced riboflavin in the cytosol. flavin reductase (NAD) (EC 1.5.1.36, 1.5.1.41), encoded by g.29596.CDS.3046. MetaNetX MNXR82867.
- H+ + NADH + Ubiquinone-8 -> NAD+ + Ubiquinol-8 in the cytosol. NADH dehydrogenase (ubiquinone-8 ) (EC 1.6.5.3), encoded by g.29596.CDS.4741 or g.29596.CDS.892. MetaNetX MNXR83430.
- 4.5 H+ [cytosol] + NADH [cytosol] + Ubiquinone-8 [cytosol] -> 3.5 H+ [periplasm] + NAD+ [cytosol] + Ubiquinol-8 [cytosol]. NADH dehydrogenase (ubiquinone-8 & 3.5 protons), periplasmatic, no gene assigned.
- 2-Demethylmenaquinone 8 + H+ + NADH -> 2-Demethylmenaquinol 8 + NAD+ in the cytosol. NADH dehydrogenase (demethylmenaquinone-8 & 0 protons) (EC 1.6.5.3), encoded by g.29596.CDS.892 or g.29596.CDS.4741. MetaNetX MNXR26765.
- 2 H+ [periplasm] + 2 Nitrite [periplasm] + Ubiquinol-8 [cytosol] -> 2 H2O [periplasm] + 2 Nitric oxide [periplasm] + Ubiquinone-8 [cytosol]. NO-forming nitrite reductase, copper containing (Ubiquinol), periplasmatic, no gene assigned.
- 2 H+ [cytosol] + Nitrate [cytosol] + Ubiquinol-8 [cytosol] -> H2O [cytosol] + 2 H+ [periplasm] + Nitrite [cytosol] + Ubiquinone-8 [cytosol]. Nitrate reductase (Ubiquinol-8), periplasmatic, no gene assigned.
- 5 H+ + 3 NADH + Nitrite -> 2 H2O + 3 NAD+ + Ammonium in the cytosol. nitrite Reductase (NADH) (EC 1.7.1.15), encoded by 1121482.3.peg.1245 and 1121482.3.peg.1247. MetaNetX MNXR83471.
- 5 H+ + 3 NADPH + Nitrite -> 2 H2O + 3 NADP+ + Ammonium in the cytosol. Nitrite reductase (NADP) (EC 1.7.1.4), encoded by 1121482.3.peg.1245 and 1121482.3.peg.1247. MetaNetX MNXR83472.
- 4 H+ [cytosol] + Menaquinol 8 [cytosol] + 0.5 O2 [cytosol] -> H2O [cytosol] + 4 H+ [periplasm] + Menaquinone 8 [cytosol]. Cytochrome oxidase, proton pump (Menaquinol), periplasmatic, no gene assigned.
- H+ + Menaquinone 8 + NADH -> Menaquinol 8 + NAD+ in the cytosol. NADH dehydrogenase (menaquinone-8 & 0 protons) (EC 1.6.5.3), encoded by g.29596.CDS.4741 or g.29596.CDS.892. MetaNetX MNXR83428.
- 2 H+ [cytosol] + Menaquinol 8 [cytosol] + 0.5 O2 [cytosol] -> H2O [cytosol] + 2 H+ [periplasm] + Menaquinone 8 [cytosol]. cytochrome oxidase bd (menaquinol-8: 2 protons), periplasmatic, no gene assigned.
- 2 H+ [periplasm] + Menaquinol 8 [cytosol] + 2 Nitrite [periplasm] -> 2 H2O [periplasm] + Menaquinone 8 [cytosol] + 2 Nitric oxide [periplasm]. NO-forming nitrite reductase, copper containing (Menaquinol), periplasmatic, no gene assigned.
- 2 H+ [cytosol] + Menaquinol 8 [cytosol] + Nitrate [cytosol] -> H2O [cytosol] + 2 H+ [periplasm] + Menaquinone 8 [cytosol] + Nitrite [cytosol]. Nitrate reductase (Menaquinol-8), periplasmatic, no gene assigned.